A KEGG organism pathway
Organism: Klebsiella electrica (Prokaryotes > Bacteria > Enterobacteria > Klebsiella)
The steps and any description are KEGG's general ones. This genome's genes are matched to them by orthology.

## Reaction sequence 1
1) Acetyl-CoA <=> Acetyl phosphate. Acetyl-CoA + Orthophosphate <=> CoA + Acetyl phosphate (R00230, EC 2.3.1.8). Catalysed by phosphate acetyltransferase: pta_1 (electrica_01460), pta_2 (electrica_01760); putative phosphotransacetylase: pduL_1 (electrica_02003), pduL_2 (electrica_04432).
2) Acetyl phosphate <=> Acetate. ATP + Acetate <=> ADP + Acetyl phosphate (R00315, EC 2.7.2.1). Catalysed by acetate kinase: ackA (electrica_01461).

## Reaction sequence 2 (genes listed for only part of it)
1) Acetyl-CoA => Pyruvate. 2 Reduced ferredoxin + Acetyl-CoA + CO2 + 2 H+ <=> 2 Oxidized ferredoxin + Pyruvate + CoA (R01196, EC 1.2.7.1). Catalysed by pyruvate-ferredoxin/flavodoxin oxidoreductase: nifJ_1 (electrica_02741), nifJ_2 (electrica_03291). Alternatively: Pyruvate + CoA + Oxidized flavodoxin <=> Acetyl-CoA + CO2 + Reduced flavodoxin (R10866, EC 1.2.8.1). Catalysed by pyruvate-ferredoxin/flavodoxin oxidoreductase: nifJ_1, nifJ_2.
2) Pyruvate => Phosphoenolpyruvate. ATP + Pyruvate + H2O <=> AMP + Phosphoenolpyruvate + Orthophosphate (R00199, EC 2.7.9.2). Catalysed by pyruvate, water dikinase: ppsA (electrica_02107).
3) Phosphoenolpyruvate => Oxaloacetate. Orthophosphate + Oxaloacetate <=> H2O + Phosphoenolpyruvate + CO2 (R00345, EC 4.1.1.31). Catalysed by phosphoenolpyruvate carboxylase: ppc (electrica_04941).
4) Oxaloacetate => (S)-Malate. (S)-Malate + NAD+ <=> Oxaloacetate + NADH + H+ (R00342, EC 1.1.1.37). Catalysed by malate dehydrogenase: mdh (electrica_00461).
5) (S)-Malate <=> Fumarate. (S)-Malate <=> Fumarate + H2O (R01082, EC 4.2.1.2). Catalysed by fumarate hydratase D: electrica_02125; fumarate hydratase, class I: fumA (electrica_02307), fumB (electrica_02338); fumarate hydratase, class II: fumC (electrica_02308).
6) Fumarate <=> Succinate. Quinone + Succinate <=> Hydroquinone + Fumarate (R02164, EC 1.3.5.1). Catalysed by succinate dehydrogenase flavoprotein subunit: sdhA (electrica_03598); succinate dehydrogenase iron-sulfur subunit: sdhB (electrica_03597); succinate dehydrogenase cytochrome b subunit: sdhC (electrica_03600); succinate dehydrogenase membrane anchor subunit: sdhD (electrica_03599); succinate dehydrogenase flavoprotein subunit: frdA (electrica_04657); succinate dehydrogenase iron-sulfur subunit: frdB (electrica_04658); succinate dehydrogenase subunit C: frdC (electrica_04659); succinate dehydrogenase subunit D: frdD (electrica_04660). Alternatively: Succinate + NAD+ <=> Fumarate + NADH + H+ (R00402, EC 1.3.1.6). Catalysed by fumarate reductase (NADH): fccA (electrica_02340).
7) Succinate => Succinyl-CoA. ATP + Succinate + CoA <=> ADP + Orthophosphate + Succinyl-CoA (R00405, EC 6.2.1.5). Catalysed by succinyl-CoA synthetase alpha subunit: sucD (electrica_03593); succinyl-CoA synthetase beta subunit: sucC (electrica_03594).
8) Succinyl-CoA => 2-Oxoglutarate. Reaction R01197. No gene is listed for this step.
9) 2-Oxoglutarate => Isocitrate. Isocitrate + NADP+ <=> 2-Oxoglutarate + CO2 + NADPH + H+ (R00267, EC 1.1.1.42). Catalysed by isocitrate dehydrogenase: icd (electrica_03084).
10) Isocitrate => cis-Aconitate. Isocitrate <=> cis-Aconitate + H2O (R01900, EC 4.2.1.3). Catalysed by aconitate hydratase 2 / 2-methylisocitrate dehydratase: acnB_2 (electrica_04215); aconitate hydratase A / 2-methylisocitrate dehydratase: acnA (electrica_02938).
11) cis-Aconitate => Citrate. Citrate <=> cis-Aconitate + H2O (R01325, EC 4.2.1.3). Catalysed by aconitate hydratase 2 / 2-methylisocitrate dehydratase: acnB_2; aconitate hydratase A / 2-methylisocitrate dehydratase: acnA.
12) Citrate => (3S)-Citryl-CoA. Reaction R01322. No gene is listed for this step.
13) (3S)-Citryl-CoA => Oxaloacetate + Acetyl-CoA. Reaction R00354. No gene is listed for this step.

## Further reactions
- Acetyl-CoA => Malonyl-CoA. ATP + Acetyl-CoA + HCO3- <=> ADP + Orthophosphate + Malonyl-CoA (R00742, EC 6.4.1.2). Catalysed by acetyl-CoA carboxylase, biotin carboxylase subunit: accC (electrica_00439); acetyl-CoA carboxylase carboxyl transferase subunit alpha: accA (electrica_04148); acetyl-CoA carboxylase carboxyl transferase subunit beta: accD_1 (electrica_01434); acetyl-CoA carboxylase biotin carboxyl carrier protein: accB (electrica_00440).
- Acetoacetyl-CoA => Acetyl-CoA. 2 Acetyl-CoA <=> CoA + Acetoacetyl-CoA (R00238, EC 2.3.1.9). Catalysed by acetyl-CoA C-acetyltransferase: thlA_3 (electrica_00848), thlA_4 (electrica_02177).
- CO2 => Formate. CO2 + Hydrogen <=> Formate (R12754, EC 1.17.98.5). Catalysed by formate dehydrogenase (hydrogenase) / hydrogen-dependent carbon dioxide reductase: fdhF_1 (electrica_02153), fdhF_3 (electrica_04714), fdhF_4 (electrica_04716).
- 10-Formyltetrahydrofolate => 5,10-Methenyltetrahydrofolate. 5,10-Methenyltetrahydrofolate + H2O <=> 10-Formyltetrahydrofolate + H+ (R01655, EC 3.5.4.9). Catalysed by methylenetetrahydrofolate dehydrogenase (NADP+) / methenyltetrahydrofolate cyclohydrolase: folD (electrica_03820).
- 5,10-Methenyltetrahydrofolate => 5,10-Methylenetetrahydrofolate. 5,10-Methylenetetrahydrofolate + NADP+ <=> 5,10-Methenyltetrahydrofolate + NADPH (R01220, EC 1.5.1.5). Catalysed by methylenetetrahydrofolate dehydrogenase (NADP+) / methenyltetrahydrofolate cyclohydrolase: folD.
- 5,10-Methylenetetrahydrofolate => 5-Methyltetrahydrofolate. 5-Methyltetrahydrofolate + NAD+ <=> 5,10-Methylenetetrahydrofolate + NADH + H+ (R07168, EC 1.5.1.54). Catalysed by methylenetetrahydrofolate reductase (NADH): metF (electrica_04946).
- Acetate => Acetyl-CoA. ATP + Acetate + CoA <=> AMP + Diphosphate + Acetyl-CoA (R00235, EC 6.2.1.1). Catalysed by acetyl-CoA synthetase: acs (electrica_04719).

## Other genes on the map
- [EC:4.2.1.2]

Name of this pathway: Carbon fixation pathways in prokaryotes - Klebsiella electrica
KEGG pathway ree00720
Class: Metabolism > Energy metabolism

## Modules complete in this genome
- Phosphate acetyltransferase-acetate kinase pathway, acetyl-CoA => acetate (M00579)
